# Folate biosynthesis - Phlebotomus papatasi
KEGG pathway ppap00790
Organism: Phlebotomus papatasi (Eukaryotes > Animals > Insects > Diptera)
The steps and any description are KEGG's general ones. This genome's genes are matched to them by orthology.
Only part of this genome's gene assignments is listed here.
Class: Metabolism > Metabolism of cofactors and vitamins

Tetrahydrobiopterin biosynthesis, GTP => BH4 (module M00842, complete in this genome):
1. GTP => Formamidopyrimidine nucleoside triphosphate. GTP + H2O <=> Formamidopyrimidine nucleoside triphosphate (R00428, EC 3.5.4.16). Catalysed by GTP cyclohydrolase IA: Pu (129803857).
2. Formamidopyrimidine nucleoside triphosphate => 2,5-Diaminopyrimidine nucleoside triphosphate. Formamidopyrimidine nucleoside triphosphate + H2O <=> 2,5-Diaminopyrimidine nucleoside triphosphate + Formate (R05046, EC 3.5.4.16). Catalysed by GTP cyclohydrolase IA: Pu.
3. 2,5-Diaminopyrimidine nucleoside triphosphate <=> 2,5-Diamino-6-(5'-triphosphoryl-3',4'-trihydroxy-2'-oxopentyl)-amino-4-oxopyrimidine (R05048, EC 3.5.4.16). Catalysed by GTP cyclohydrolase IA: Pu.
4. 2,5-Diamino-6-(5'-triphosphoryl-3',4'-trihydroxy-2'-oxopentyl)-amino-4-oxopyrimidine => 7,8-Dihydroneopterin 3'-triphosphate. 7,8-Dihydroneopterin 3'-triphosphate + H2O <=> 2,5-Diamino-6-(5'-triphosphoryl-3',4'-trihydroxy-2'-oxopentyl)-amino-4-oxopyrimidine (R04639, EC 3.5.4.16). Catalysed by GTP cyclohydrolase IA: Pu.
5. 7,8-Dihydroneopterin 3'-triphosphate => 6-Pyruvoyltetrahydropterin. 7,8-Dihydroneopterin 3'-triphosphate <=> 6-Pyruvoyltetrahydropterin + Triphosphate (R04286, EC 4.2.3.12). Catalysed by 6-pyruvoyltetrahydropterin/6-carboxytetrahydropterin synthase: purple (129802778).
6. 6-Pyruvoyltetrahydropterin => Tetrahydrobiopterin. Tetrahydrobiopterin + 2 NADP+ <=> 6-Pyruvoyltetrahydropterin + 2 NADPH + 2 H+ (R08208, EC 1.1.1.153). Catalysed by sepiapterin reductase: 129799696.

Molybdenum cofactor biosynthesis, GTP => molybdenum cofactor (module M00880, complete in this genome):
1. GTP => (8S)-3',8-Cyclo-7,8-dihydroguanosine 5'-triphosphate. GTP + S-Adenosyl-L-methionine + Reduced acceptor <=> (8S)-3',8-Cyclo-7,8-dihydroguanosine 5'-triphosphate + 5'-Deoxyadenosine + L-Methionine + Acceptor (R09394, EC 4.1.99.22). Catalysed by GTP 3',8-cyclase / cyclic pyranopterin monophosphate synthase: Mocs1 (129802626).
2. (8S)-3',8-Cyclo-7,8-dihydroguanosine 5'-triphosphate => Precursor Z. (8S)-3',8-Cyclo-7,8-dihydroguanosine 5'-triphosphate + H2O <=> Precursor Z + Diphosphate (R11372, EC 4.6.1.17). Catalysed by GTP 3',8-cyclase / cyclic pyranopterin monophosphate synthase: Mocs1.
3. Precursor Z => Molybdopterin. Precursor Z + 2 Thiocarboxy-[sulfur-carrier protein] <=> Molybdopterin + 2 Sulfur-carrier protein (R09395, EC 2.8.1.12). Catalysed by molybdopterin synthase catalytic subunit: Mocs2B (129800092).
4. Molybdopterin => Adenylated molybdopterin. ATP + Molybdopterin <=> Diphosphate + Adenylated molybdopterin (R09726, EC 2.7.7.75). Catalysed by gephyrin: cin (129801165).
5. Adenylated molybdopterin => Molybdoenzyme molybdenum cofactor. Adenylated molybdopterin + Molybdate <=> Molybdoenzyme molybdenum cofactor + AMP + H2O (R09735, EC 2.10.1.1). Catalysed by gephyrin: cin.

Tetrahydrofolate biosynthesis, GTP => THF (module M00126, partly present):
1. GTP => Formamidopyrimidine nucleoside triphosphate. Reaction R00428 (Pu), as in step 1 of module M00842.
2. Formamidopyrimidine nucleoside triphosphate => 2,5-Diaminopyrimidine nucleoside triphosphate. Reaction R05046 (Pu), as in step 2 of module M00842.
3. 2,5-Diaminopyrimidine nucleoside triphosphate => 2,5-Diamino-6-(5'-triphosphoryl-3',4'-trihydroxy-2'-oxopentyl)-amino-4-oxopyrimidine. Reaction R05048 (Pu), as in step 3 of module M00842.
4. 2,5-Diamino-6-(5'-triphosphoryl-3',4'-trihydroxy-2'-oxopentyl)-amino-4-oxopyrimidine => 7,8-Dihydroneopterin 3'-triphosphate. Reaction R04639 (Pu), as in step 4 of module M00842.
5. 7,8-Dihydroneopterin 3'-triphosphate => Dihydroneopterin phosphate. Reaction R04638.
6. Dihydroneopterin phosphate => 7,8-Dihydroneopterin. Reaction R04621.
- Alternative to steps 5-6: 7,8-Dihydroneopterin 3'-triphosphate => 7,8-Dihydroneopterin. 7,8-Dihydroneopterin 3'-triphosphate + 3 H2O <=> 7,8-Dihydroneopterin + 3 Orthophosphate (R04620, EC 3.1.3.1). Catalysed by alkaline phosphatase: 129803220, 129805748, 129805750.
7. 7,8-Dihydroneopterin => 6-(Hydroxymethyl)-7,8-dihydropterin. Reaction R03504.
8. 6-(Hydroxymethyl)-7,8-dihydropterin => 6-Hydroxymethyl-7,8-dihydropterin diphosphate. Reaction R03503.
9. From the product of step 7: 6-(Hydroxymethyl)-7,8-dihydropterin => Dihydropteroate. Reaction R03066.
10. From the product of step 8: 6-Hydroxymethyl-7,8-dihydropterin diphosphate => Dihydropteroate. Reaction R03067.
11. Dihydropteroate => Dihydrofolate. ATP + Dihydropteroate + L-Glutamate <=> ADP + Orthophosphate + Dihydrofolate (R02237, EC 6.3.2.17). Catalysed by folylpolyglutamate synthase: Fpgs1 (129809571).
12. Dihydrofolate <=> Tetrahydrofolate. Tetrahydrofolate + NAD+ <=> Dihydrofolate + NADH + H+ (R00936, EC 1.5.1.3). Catalysed by dihydrofolate reductase: Dhfr (129806063). Alternatively: Tetrahydrofolate + NADP+ <=> Dihydrofolate + NADPH + H+ (R00939, EC 1.5.1.3). Catalysed by dihydrofolate reductase: Dhfr.

Further reactions:
- 7,8-Dihydroneopterin 3'-triphosphate => 6-Carboxy-5,6,7,8-tetrahydropterin. 7,8-Dihydroneopterin 3'-triphosphate + H2O <=> 6-Carboxy-5,6,7,8-tetrahydropterin + Acetaldehyde + Triphosphate (R09959, EC 4.1.2.50). Catalysed by 6-pyruvoyltetrahydropterin/6-carboxytetrahydropterin synthase: purple.
- Dihydrofolate <=> Folate. Dihydrofolate + NAD+ <=> Folate + NADH + H+ (R02235, EC 1.5.1.3). Catalysed by dihydrofolate reductase: Dhfr.
- Folate => Tetrahydrofolate. Tetrahydrofolate + 2 NAD+ <=> Folate + 2 NADH + 2 H+ (R00937, EC 1.5.1.3). Catalysed by dihydrofolate reductase: Dhfr.
- Tetrahydrofolate <=> THF-L-glutamate. ATP + Tetrahydrofolate + L-Glutamate <=> ADP + Orthophosphate + THF-L-glutamate (R00942, EC 6.3.2.17). Catalysed by folylpolyglutamate synthase: Fpgs1.
- Folate => Tetrahydrofolate. Tetrahydrofolate + 2 NADP+ <=> Folate + 2 NADPH + 2 H+ (R00940, EC 1.5.1.3). Catalysed by dihydrofolate reductase: Dhfr.
- Dihydrofolate <=> Folate. Dihydrofolate + NADP+ <=> Folate + NADPH + H+ (R02236, EC 1.5.1.3). Catalysed by dihydrofolate reductase: Dhfr.
- 6-Pyruvoyltetrahydropterin => 6-Lactoyl-5,6,7,8-tetrahydropterin. 6-Lactoyl-5,6,7,8-tetrahydropterin + NADP+ <=> 6-Pyruvoyltetrahydropterin + NADPH + H+ (R04285, EC 1.1.1.21). Catalysed by aldehyde reductase: 129804931.
- 6-Lactoyl-5,6,7,8-tetrahydropterin => Tetrahydrobiopterin. Tetrahydrobiopterin + NADP+ <=> 6-Lactoyl-5,6,7,8-tetrahydropterin + NADPH + H+ (R01813, EC 1.1.1.153). Catalysed by sepiapterin reductase: 129799696.
- Tetrahydrobiopterin => 4a-Hydroxytetrahydrobiopterin. L-Phenylalanine + Tetrahydrobiopterin + Oxygen <=> L-Tyrosine + 4a-Hydroxytetrahydrobiopterin (R07211, EC 1.14.16.1). Catalysed by phenylalanine-4-hydroxylase: 129801911.
- 4a-Hydroxytetrahydrobiopterin => Dihydrobiopterin. 4a-Hydroxytetrahydrobiopterin <=> Dihydrobiopterin + H2O (R04734, EC 4.2.1.96). Catalysed by 4a-hydroxytetrahydrobiopterin dehydratase: Pcd (129809451).
- Dihydrobiopterin <=> Tetrahydrobiopterin. Dihydrobiopterin + NADH + H+ <=> Tetrahydrobiopterin + NAD+ (R01793, EC 1.5.1.34). Catalysed by dihydropteridine reductase: Dhpr (129802506).
- Tetrahydrobiopterin => 4a-Hydroxytetrahydrobiopterin. L-Tyrosine + Tetrahydrobiopterin + Oxygen <=> 3,4-Dihydroxy-L-phenylalanine + 4a-Hydroxytetrahydrobiopterin (R07212, EC 1.14.16.2). Catalysed by tyrosine 3-monooxygenase: ple (129800771).
- Tetrahydrobiopterin => 4a-Hydroxytetrahydrobiopterin. L-Tryptophan + Tetrahydrobiopterin + Oxygen <=> 5-Hydroxy-L-tryptophan + 4a-Hydroxytetrahydrobiopterin (R07213, EC 1.14.16.4). Catalysed by tryptophan 5-monooxygenase: Trhn (129803887).
- Dihydrobiopterin <=> Tetrahydrobiopterin. Dihydrobiopterin + NADPH + H+ <=> Tetrahydrobiopterin + NADP+ (R01794, EC 1.5.1.34). Catalysed by dihydropteridine reductase: Dhpr.
- 7,8-Dihydrobiopterin => Tetrahydrobiopterin. Tetrahydrobiopterin + NADP+ <=> 7,8-Dihydrobiopterin + NADPH + H+ (R11765, EC 1.5.1.3). Catalysed by dihydrofolate reductase: Dhfr.
- Sepiapterin => 7,8-Dihydrobiopterin. 7,8-Dihydrobiopterin + NADP+ <=> Sepiapterin + NADPH + H+ (R02975, EC 1.1.1.153). Catalysed by sepiapterin reductase: 129799696.
- 6-Pyruvoyltetrahydropterin => 6-(1'-Hydroxy-2'-oxopropyl)-tetrahydropterin. 6-(1'-Hydroxy-2'-oxopropyl)-tetrahydropterin + NADP+ <=> 6-Pyruvoyltetrahydropterin + NADPH + H+ (R11763, EC 1.1.1.153). Catalysed by sepiapterin reductase: 129799696.
- 6-(1'-Hydroxy-2'-oxopropyl)-tetrahydropterin => Tetrahydrobiopterin. Tetrahydrobiopterin + NADP+ <=> 6-(1'-Hydroxy-2'-oxopropyl)-tetrahydropterin + NADPH + H+ (R11764, EC 1.1.1.21). Catalysed by aldehyde reductase: 129804931.
- Molybdoenzyme molybdenum cofactor => Thio-molybdenum cofactor. Molybdoenzyme molybdenum cofactor + L-Cysteine + Reduced acceptor + H+ <=> Thio-molybdenum cofactor + L-Alanine + H2O + Acceptor (R11583, EC 2.8.1.9). Catalysed by molybdenum cofactor sulfurtransferase: mal (129806335).
- THF-polyglutamate <=> THF-polyglutamate. ATP + THF-polyglutamate(n) + L-Glutamate <=> ADP + Orthophosphate + THF-polyglutamate(n+1) (R04241, EC 6.3.2.17). Catalysed by folylpolyglutamate synthase: Fpgs1.

Modules complete in this genome:
- Tetrahydrobiopterin biosynthesis, GTP => BH4 (M00842)
- Molybdenum cofactor biosynthesis, GTP => molybdenum cofactor (M00880)
